Salicylate biosynthesis

Organism: Nelumbo nucifera
Source: Plant Reactome R-NNU-1119261; GO: salicylic acid biosynthetic process (GO:0009697)

Inferred computationally, by protein orthology, from the curated rice pathway; names of forms and residue numbers follow that pathway's proteins.

Parent pathway: Secondary metabolism

Steps:

Step 1. Phenylalanine ammonia-lyase
Equation: L-Phe => NH3 + trans-cinnamate
Compartment: cytosol
Catalyst: Homologues of phenylalanine ammonia-lyase (LOC_OS04G43760.1), phenylalanine ammonia-lyase activity (EC 4.3.1.24)
Where:
  L-Phe = L-phenylalanine zwitterion
  trans-cinnamate = trans-cinnamic acid
  Homologues of phenylalanine ammonia-lyase (LOC_OS04G43760.1) = any of NNU_11873-RA, NNU_05129-RA, NNU_03827-RA, NNU_21321-RA
Follows, from another pathway: aromatic amino acid transferase (in Phenylalanine biosynthesis I)
Leads on, in another pathway, to: Trans-cinnamate 4-monooxygenase (in Phenylpropanoid biosynthesis, initial reactions)

Members (4): NNU_03827-RA, NNU_05129-RA, NNU_11873-RA, NNU_21321-RA